Organism: Petunia axillaris
Source: MapMan bin assignment (PLAZA 5.0)

Genes assigned to this bin (2):
- Peaxi162Scf00119g01535
- Peaxi162Scf00205g00617

MapMan bin: Protein modification > cysteine disulfide formation > apoplast > atypical quiescin sulfhydryl oxidase (QSOX)
Identifier: 18.12.4.1
Parent bin: Protein modification > cysteine disulfide formation > apoplast
